Galactose metabolism in Jiulongibacter sediminis

Class: Carbohydrate metabolism. Proteins placed by automatic annotation (unreviewed entries).

Member: galactokinase (EC 2.7.1.6). Genes: galK (AFM12_00295, A0A0P7C472)
  alpha-D-galactose + ATP = alpha-D-galactose 1-phosphate + ADP + H(+) [RHEA:13553]
Member: UDP-glucose 4-epimerase (EC 5.1.3.2). Genes: AFM12_17075 (A0A0P7BNT6)
  UDP-alpha-D-glucose = UDP-alpha-D-galactose [RHEA:22168]
